Clusters of the STRING functional association network
Organism: Solanum tuberosum
Each line gives the genes, then the name.

M0ZLV4_SOLTU, M1AIX9_SOLTU, GntI, M1BGQ8_SOLTU, M1BKL9_SOLTU, M1CGM4_SOLTU -> N-glycan processing, and Glycosyltransferase family 10 (fucosyltransferase) C-term
M0ZGC1_SOLTU, M0ZGC2_SOLTU, M0ZVN5_SOLTU, M0ZVN6_SOLTU, M1A1B4_SOLTU, M1A203_SOLTU, M1AFY4_SOLTU, SK2, M1AH26_SOLTU, M1AQF5_SOLTU, M1ASD9_SOLTU, M1AUY3_SOLTU, M1AUY9_SOLTU, M1AUZ0_SOLTU, M1AV66_SOLTU, M1BC44_SOLTU, M1BNE3_SOLTU, M1BQG9_SOLTU, M1BYK5_SOLTU, M1C1H7_SOLTU, M1C1M5_SOLTU, M1C1N3_SOLTU, M1C5A1_SOLTU, M1C7S3_SOLTU, M1CDL3_SOLTU, M1CDL4_SOLTU, M1CF43_SOLTU, M1D297_SOLTU, M1D2R0_SOLTU, M1DEU0_SOLTU, M1DPG9_SOLTU, M1DQ95_SOLTU -> Mixed, incl. Glycoside hydrolase family 18, catalytic domain, and Other glycan degradation
M0ZGC1_SOLTU, M0ZGC2_SOLTU, M0ZVN5_SOLTU, M0ZVN6_SOLTU, M1A1B4_SOLTU, SK2, M1AH26_SOLTU, M1AQF5_SOLTU, M1ASD9_SOLTU, M1AUY3_SOLTU, M1AUY9_SOLTU, M1AUZ0_SOLTU, M1BC44_SOLTU, M1BNE3_SOLTU, M1C1H7_SOLTU, M1C1N3_SOLTU, M1CDL3_SOLTU, M1CDL4_SOLTU, M1D2R0_SOLTU, M1DEU0_SOLTU, M1DPG9_SOLTU, M1DQ95_SOLTU -> Mixed, incl. Glycoside hydrolase family 18, catalytic domain, and Glycosphingolipid biosynthesis - globo and isoglobo series
M0ZGC1_SOLTU, M0ZGC2_SOLTU, M1A1B4_SOLTU, SK2, M1AH26_SOLTU, M1AQF5_SOLTU, M1AUY3_SOLTU, M1AUY9_SOLTU, M1AUZ0_SOLTU, M1BC44_SOLTU, M1BNE3_SOLTU, M1C1H7_SOLTU, M1C1N3_SOLTU, M1CDL3_SOLTU, M1CDL4_SOLTU, M1D2R0_SOLTU, M1DQ95_SOLTU -> Glycoside hydrolase family 18, catalytic domain, and Glycosphingolipid biosynthesis - globo and isoglobo series
M0ZGC1_SOLTU, M0ZGC2_SOLTU, M1A1B4_SOLTU, SK2, M1AH26_SOLTU, M1AQF5_SOLTU, M1AUY3_SOLTU, M1AUY9_SOLTU, M1BC44_SOLTU, M1BNE3_SOLTU, M1C1N3_SOLTU, M1D2R0_SOLTU -> Glycosphingolipid biosynthesis - globo and isoglobo series, and Glycosyl hydrolases family 18 (GH18) active site
M1A1B4_SOLTU, M1BC44_SOLTU, M1BNE3_SOLTU, M1C1N3_SOLTU, M1D2R0_SOLTU -> Glycosphingolipid biosynthesis - ganglio series, and Glycosyltransferase, DXD sugar-binding motif
M0ZGC1_SOLTU, M0ZGC2_SOLTU, SK2, M1AH26_SOLTU, M1AQF5_SOLTU -> Chitinase Cts1-like, and Chitinase class I
M0ZRV1_SOLTU, M1AEK5_SOLTU, M1AGQ9_SOLTU, M1BWK9_SOLTU, M1CT12_SOLTU -> Mixed, incl. Sas10/Utp3/C1D family, and EMG1/NEP1 methyltransferase
M1A203_SOLTU, M1AFY4_SOLTU, M1AV66_SOLTU, M1BQG9_SOLTU, M1BYK5_SOLTU, M1C1M5_SOLTU, M1C5A1_SOLTU, M1C7S3_SOLTU, M1CF43_SOLTU, M1D297_SOLTU -> Mixed, incl. Alpha-L-fucosidase, and ATPase inhibitor activity
M1AFY4_SOLTU, M1BQG9_SOLTU, M1C1M5_SOLTU, M1CF43_SOLTU, M1D297_SOLTU -> Alpha-L-fucosidase, and Amidase
M0ZGZ7_SOLTU, M0ZH97_SOLTU, M0ZJE8_SOLTU, M0ZKX7_SOLTU, M0ZNV9_SOLTU, M0ZPW7_SOLTU, M0ZQP5_SOLTU, M0ZRF8_SOLTU, M0ZSV7_SOLTU, M0ZU33_SOLTU, M0ZVM0_SOLTU, M0ZYN7_SOLTU, M1A2W8_SOLTU, M1A572_SOLTU, M1AA51_SOLTU, M1AA52_SOLTU, M1ABY5_SOLTU, M1ADQ4_SOLTU, API, M1AVJ6_SOLTU, M1AW01_SOLTU, M1AZB3_SOLTU, M1B0K8_SOLTU, M1B878_SOLTU, M1B9I2_SOLTU, M1BB84_SOLTU, M1BBP4_SOLTU, M1BDV9_SOLTU, M1BI92_SOLTU, M1BKD1_SOLTU, M1BPN6_SOLTU, M1BZ22_SOLTU, M1BZM1_SOLTU, M1C0V8_SOLTU, M1C512_SOLTU, M1CEJ4_SOLTU, M1CGF5_SOLTU, M1CLQ9_SOLTU, M1CS96_SOLTU, M1CSN6_SOLTU, M1CTV5_SOLTU, M1CUD6_SOLTU, M1CWL0_SOLTU, M1CWZ7_SOLTU, M1D5G5_SOLTU, M1D5G6_SOLTU, M1D739_SOLTU, M1D7L7_SOLTU, M1DH95_SOLTU, IIK, an34 -> Mixed, incl. Glycosyl transferase, family 48, and Zinc finger binding to DNA consensus sequence [AT]GATA[AG]
M0ZGZ7_SOLTU, M0ZH97_SOLTU, M0ZJE8_SOLTU, M0ZKX7_SOLTU, M0ZNV9_SOLTU, M0ZRF8_SOLTU, M0ZSV7_SOLTU, M0ZU33_SOLTU, M0ZVM0_SOLTU, M0ZYN7_SOLTU, M1A2W8_SOLTU, M1A572_SOLTU, M1AA51_SOLTU, M1AA52_SOLTU, M1ABY5_SOLTU, M1ADQ4_SOLTU, API, M1AVJ6_SOLTU, M1AW01_SOLTU, M1B0K8_SOLTU, M1B878_SOLTU, M1B9I2_SOLTU, M1BB84_SOLTU, M1BDV9_SOLTU, M1BKD1_SOLTU, M1BPN6_SOLTU, M1BZ22_SOLTU, M1BZM1_SOLTU, M1C0V8_SOLTU, M1C512_SOLTU, M1CEJ4_SOLTU, M1CLQ9_SOLTU, M1CSN6_SOLTU, M1CTV5_SOLTU, M1CUD6_SOLTU, M1CWL0_SOLTU, M1CWZ7_SOLTU, M1D5G5_SOLTU, M1D5G6_SOLTU, M1D739_SOLTU, M1D7L7_SOLTU, M1DH95_SOLTU, IIK, an34 -> Mixed, incl. Glycosyl transferase, family 48, and Transcription factor, GATA, plant
M0ZGZ7_SOLTU, M0ZH97_SOLTU, M0ZJE8_SOLTU, M0ZKX7_SOLTU, M0ZNV9_SOLTU, M0ZRF8_SOLTU, M0ZSV7_SOLTU, M0ZU33_SOLTU, M0ZVM0_SOLTU, M0ZYN7_SOLTU, M1A572_SOLTU, M1AA51_SOLTU, M1AA52_SOLTU, M1ABY5_SOLTU, M1ADQ4_SOLTU, M1AVJ6_SOLTU, M1B0K8_SOLTU, M1B878_SOLTU, M1B9I2_SOLTU, M1BDV9_SOLTU, M1BKD1_SOLTU, M1BPN6_SOLTU, M1BZ22_SOLTU, M1C0V8_SOLTU, M1C512_SOLTU, M1CEJ4_SOLTU, M1CLQ9_SOLTU, M1CSN6_SOLTU, M1CTV5_SOLTU, M1CUD6_SOLTU, M1CWL0_SOLTU, M1CWZ7_SOLTU, M1D5G5_SOLTU, M1D5G6_SOLTU, M1D739_SOLTU, M1D7L7_SOLTU, M1DH95_SOLTU, IIK, an34 -> Mixed, incl. Glycosyl transferase, family 48, and Transcription factor, GATA, plant
M0ZGZ7_SOLTU, M0ZJE8_SOLTU, M0ZNV9_SOLTU, M0ZRF8_SOLTU, M0ZSV7_SOLTU, M0ZU33_SOLTU, M0ZVM0_SOLTU, M0ZYN7_SOLTU, M1A572_SOLTU, M1AA51_SOLTU, M1AA52_SOLTU, M1ABY5_SOLTU, M1ADQ4_SOLTU, M1AVJ6_SOLTU, M1B0K8_SOLTU, M1B878_SOLTU, M1B9I2_SOLTU, M1BDV9_SOLTU, M1BKD1_SOLTU, M1BPN6_SOLTU, M1BZ22_SOLTU, M1C0V8_SOLTU, M1C512_SOLTU, M1CEJ4_SOLTU, M1CLQ9_SOLTU, M1CSN6_SOLTU, M1CTV5_SOLTU, M1CWL0_SOLTU, M1CWZ7_SOLTU, M1D5G5_SOLTU, M1D5G6_SOLTU, M1D7L7_SOLTU, M1DH95_SOLTU, an34 -> Mixed, incl. Glycosyl transferase, family 48, and Annexin
M0ZJE8_SOLTU, M0ZNV9_SOLTU, M1AA51_SOLTU, M1AA52_SOLTU, M1ABY5_SOLTU, M1ADQ4_SOLTU, M1B0K8_SOLTU, M1B878_SOLTU, M1BKD1_SOLTU, M1BPN6_SOLTU, M1BZ22_SOLTU, M1CEJ4_SOLTU, M1CSN6_SOLTU, M1CTV5_SOLTU, M1CWL0_SOLTU, M1D5G5_SOLTU, M1D5G6_SOLTU, an34 -> Glycosyl transferase, family 48, and Calcium/phospholipid-binding
M0ZNV9_SOLTU, M1ABY5_SOLTU, M1ADQ4_SOLTU, M1B878_SOLTU, M1BKD1_SOLTU, M1BPN6_SOLTU, M1BZ22_SOLTU, M1CSN6_SOLTU, M1CWL0_SOLTU, M1D5G5_SOLTU, M1D5G6_SOLTU, an34 -> Calcium/phospholipid-binding, and 1,3-beta-D-glucan synthase complex
M1ABY5_SOLTU, M1ADQ4_SOLTU, M1B878_SOLTU, M1BZ22_SOLTU, M1CWL0_SOLTU, M1D5G5_SOLTU -> Calcium/phospholipid-binding, and 1,3-beta-D-glucan synthase complex
M0ZJE8_SOLTU, M1AA51_SOLTU, M1AA52_SOLTU, M1B0K8_SOLTU, M1CEJ4_SOLTU, M1CTV5_SOLTU -> Glycosyl transferase, family 48
M0ZGZ7_SOLTU, M0ZRF8_SOLTU, M0ZSV7_SOLTU, M0ZU33_SOLTU, M1AVJ6_SOLTU, M1C0V8_SOLTU, M1C512_SOLTU, M1CLQ9_SOLTU, M1CWZ7_SOLTU, M1D7L7_SOLTU, M1DH95_SOLTU -> Mixed, incl. Transcription factor, GATA, plant, and Vesicle transport protein SFT2
M0ZU33_SOLTU, M1C0V8_SOLTU, M1C512_SOLTU, M1CLQ9_SOLTU, M1CWZ7_SOLTU, M1DH95_SOLTU -> Transcription factor, GATA, plant, and Vesicle transport protein SFT2
M0ZGZ7_SOLTU, M0ZRF8_SOLTU, M0ZSV7_SOLTU, M1AVJ6_SOLTU, M1D7L7_SOLTU -> Transcription factor, GATA, plant, and Homeobox-leucine zipper protein, class I, plant
M0ZQP5_SOLTU, M1AZB3_SOLTU, M1BI92_SOLTU, M1CGF5_SOLTU, M1CS96_SOLTU -> Mixed, incl. Cyclin P/U, and Transcription factor, GATA, plant
M0ZJA2_SOLTU, M0ZXN4_SOLTU, M1A2I4_SOLTU, M1A5V7_SOLTU, M1AFJ7_SOLTU, M1BET4_SOLTU -> CRAL/TRIO, N-terminal domain, and Egg cell-secreted protein 1.1-1.5
M0ZVG9_SOLTU, M1ADN4_SOLTU, M1B7D1_SOLTU, M1B993_SOLTU, M1C5G6_SOLTU -> GATA transcription factor 18/19/20, and Zinc finger protein GIS3/ZFP5/ZFP6
INH2alpha, M0ZID9_SOLTU, M1AE31_SOLTU, M1AF08_SOLTU, M1AIE7_SOLTU, M1AIV5_SOLTU, M1AP28_SOLTU, M1B4C0_SOLTU, M1BIK3_SOLTU, M1BND9_SOLTU, M1BY55_SOLTU, M1C1W1_SOLTU, M1C378_SOLTU, M1CBT2_SOLTU, M1CCB9_SOLTU, M1CTD7_SOLTU, M1D0T5_SOLTU, M1D4F4_SOLTU, M1D6K1_SOLTU, M1DJY5_SOLTU -> Mixed, incl. Transcription factor VOZ1/VOZ2, and Inorganic H+ pyrophosphatase
INH2alpha, M0ZID9_SOLTU, M1AE31_SOLTU, M1AIE7_SOLTU, M1AP28_SOLTU, M1BIK3_SOLTU, M1BND9_SOLTU, M1BY55_SOLTU, M1C1W1_SOLTU, M1CBT2_SOLTU, M1CCB9_SOLTU -> Mixed, incl. Peptide deformylase, and PORR family
INH2alpha, M1AP28_SOLTU, M1BIK3_SOLTU, M1C1W1_SOLTU, M1CCB9_SOLTU -> Mixed, incl. Cell wall/vacuolar inhibitor of fructosidase, and Na+/H+ exchanger
M0ZID9_SOLTU, M1AE31_SOLTU, M1AIE7_SOLTU, M1BY55_SOLTU, M1CBT2_SOLTU -> Mixed, incl. Peptide deformylase, and Glutaredoxin active site
M1AF08_SOLTU, M1B4C0_SOLTU, M1C378_SOLTU, M1D0T5_SOLTU, M1D4F4_SOLTU -> Transcription factor VOZ1/VOZ2, and Inorganic H+ pyrophosphatase
M0ZHX6_SOLTU, M0ZIY7_SOLTU, M0ZMW7_SOLTU, M0ZUD0_SOLTU, M0ZVT1_SOLTU, M0ZWQ1_SOLTU, M0ZWQ2_SOLTU, M1A085_SOLTU, M1A6G5_SOLTU, M1A7S2_SOLTU, M1ABS6_SOLTU, M1AD55_SOLTU, M1AD87_SOLTU, M1AFF1_SOLTU, M1AK42_SOLTU, M1AVF1_SOLTU, M1B0E3_SOLTU, M1B4H3_SOLTU, M1B4W8_SOLTU, M1B7R1_SOLTU, M1B9B3_SOLTU, Etr-p, M1BFV8_SOLTU, M1BLG0_SOLTU, M1BPC2_SOLTU, M1BSA5_SOLTU, M1C563_SOLTU, M1C5B5_SOLTU, M1C5Q6_SOLTU, M1C741_SOLTU, M1C923_SOLTU, M1CHR3_SOLTU, M1CLT1_SOLTU, M1CN74_SOLTU, M1CSB7_SOLTU, M1CSS3_SOLTU, M1CSS7_SOLTU, M1CVN9_SOLTU, M1CVZ3_SOLTU, M1CXQ1_SOLTU, M1CYF8_SOLTU, ERS, M1D4Z9_SOLTU, M1D7X1_SOLTU, M1DAU8_SOLTU, M1DCJ8_SOLTU, M1DE06_SOLTU, M1DPC1_SOLTU, M1DPN8_SOLTU, M1DQT6_SOLTU, M1DTC7_SOLTU, M1DUU1_SOLTU, M1DVL3_SOLTU, M1DYI9_SOLTU, M1DZA0_SOLTU -> Mixed, incl. Phosphorelay sensor kinase activity, and Histidine phosphotransfer kinase activity
M0ZIY7_SOLTU, M0ZUD0_SOLTU, M1A085_SOLTU, M1A6G5_SOLTU, M1A7S2_SOLTU, M1AD55_SOLTU, M1AD87_SOLTU, M1AFF1_SOLTU, M1AVF1_SOLTU, M1B4W8_SOLTU, M1B9B3_SOLTU, Etr-p, M1BFV8_SOLTU, M1BLG0_SOLTU, M1BPC2_SOLTU, M1BSA5_SOLTU, M1C5B5_SOLTU, M1C741_SOLTU, M1CLT1_SOLTU, M1CN74_SOLTU, M1CSB7_SOLTU, M1CSS3_SOLTU, M1CVN9_SOLTU, M1CVZ3_SOLTU, M1CXQ1_SOLTU, M1CYF8_SOLTU, ERS, M1D4Z9_SOLTU, M1D7X1_SOLTU, M1DAU8_SOLTU, M1DPN8_SOLTU, M1DQT6_SOLTU, M1DTC7_SOLTU, M1DZA0_SOLTU -> Mixed, incl. Signal transduction histidine kinase, dimerisation/phosphoacceptor domain superfamily, and HPT domain superfamily
M0ZIY7_SOLTU, M1A085_SOLTU, M1A6G5_SOLTU, M1AD55_SOLTU, M1AD87_SOLTU, M1AFF1_SOLTU, M1AVF1_SOLTU, M1B9B3_SOLTU, Etr-p, M1BFV8_SOLTU, M1BLG0_SOLTU, M1BSA5_SOLTU, M1C5B5_SOLTU, M1C741_SOLTU, M1CN74_SOLTU, M1CSB7_SOLTU, M1CSS3_SOLTU, M1CVN9_SOLTU, M1CVZ3_SOLTU, M1CXQ1_SOLTU, M1CYF8_SOLTU, ERS, M1D4Z9_SOLTU, M1D7X1_SOLTU, M1DAU8_SOLTU, M1DQT6_SOLTU, M1DTC7_SOLTU, M1DZA0_SOLTU -> Signal transduction histidine kinase, dimerisation/phosphoacceptor domain superfamily, and HPT domain superfamily
M0ZIY7_SOLTU, M1A6G5_SOLTU, M1AD55_SOLTU, M1AVF1_SOLTU, M1BLG0_SOLTU, M1BSA5_SOLTU, M1CSB7_SOLTU, M1CVN9_SOLTU, M1CVZ3_SOLTU, M1CYF8_SOLTU, M1D4Z9_SOLTU, M1D7X1_SOLTU, M1DQT6_SOLTU, M1DTC7_SOLTU, M1DZA0_SOLTU -> HPT domain superfamily, and CHASE domain
M0ZIY7_SOLTU, M1A6G5_SOLTU, M1AD55_SOLTU, M1AVF1_SOLTU, M1BLG0_SOLTU, M1BSA5_SOLTU, M1CVN9_SOLTU, M1CYF8_SOLTU, M1D4Z9_SOLTU, M1D7X1_SOLTU -> HPT domain superfamily, and CHASE domain
M0ZIY7_SOLTU, M1A6G5_SOLTU, M1CVN9_SOLTU, M1CYF8_SOLTU, M1D7X1_SOLTU -> CHASE domain, and Hpt domain
M1AD87_SOLTU, M1AFF1_SOLTU, M1B9B3_SOLTU, Etr-p, M1BFV8_SOLTU, M1C5B5_SOLTU, M1C741_SOLTU, M1CN74_SOLTU, M1CXQ1_SOLTU, ERS -> Ethylene receptor activity, and Protein of unknown function (DUF778)
M1B9B3_SOLTU, Etr-p, M1C741_SOLTU, M1CXQ1_SOLTU, ERS -> Protein of unknown function (DUF778), and Ethylene receptor activity
M0ZHX6_SOLTU, M0ZMW7_SOLTU, M0ZVT1_SOLTU, M0ZWQ1_SOLTU, M0ZWQ2_SOLTU, M1ABS6_SOLTU, M1B0E3_SOLTU, M1B4H3_SOLTU, M1B7R1_SOLTU, M1C563_SOLTU, M1C5Q6_SOLTU, M1C923_SOLTU, M1CHR3_SOLTU, M1CSS7_SOLTU, M1DCJ8_SOLTU, M1DE06_SOLTU, M1DPC1_SOLTU, M1DUU1_SOLTU, M1DVL3_SOLTU -> Mixed, incl. SWIRM domain, and Phosphorelay sensor kinase activity
M0ZVT1_SOLTU, M0ZWQ1_SOLTU, M0ZWQ2_SOLTU, M1ABS6_SOLTU, M1B0E3_SOLTU, M1C563_SOLTU, M1C5Q6_SOLTU, M1C923_SOLTU, M1CSS7_SOLTU, M1DCJ8_SOLTU, M1DE06_SOLTU, M1DPC1_SOLTU, M1DUU1_SOLTU, M1DVL3_SOLTU -> Mixed, incl. SWIRM domain, and Phosphorelay sensor kinase activity
M0ZVT1_SOLTU, M0ZWQ1_SOLTU, M0ZWQ2_SOLTU, M1C5Q6_SOLTU, M1CSS7_SOLTU, M1DUU1_SOLTU -> SWIRM domain, and Phosphorelay sensor kinase activity
